A KEGG organism pathway
Organism: Bradyrhizobium pachyrhizi (Prokaryotes > Bacteria > Alphaproteobacteria > Bradyrhizobium)
Derived from the reference map by orthology, which does not show that the pathway is active here.

[Reaction sequence 1]
1. L-Aspartate => 4-Phospho-L-aspartate. ATP + L-Aspartate <=> ADP + 4-Phospho-L-aspartate (R00480, EC 2.7.2.4). Catalysed by aspartate kinase: QA639_27055, QA639_40945.
2. 4-Phospho-L-aspartate => L-Aspartate 4-semialdehyde. L-Aspartate 4-semialdehyde + Orthophosphate + NADP+ <=> 4-Phospho-L-aspartate + NADPH + H+ (R02291, EC 1.2.1.11). Catalysed by aspartate-semialdehyde dehydrogenase: QA639_01860, QA639_22300.
3. L-Aspartate 4-semialdehyde <=> L-Homoserine. L-Homoserine + NAD+ <=> L-Aspartate 4-semialdehyde + NADH + H+ (R01773, EC 1.1.1.3). Catalysed by homoserine dehydrogenase: QA639_20755. Alternatively: L-Homoserine + NADP+ <=> L-Aspartate 4-semialdehyde + NADPH + H+ (R01775, EC 1.1.1.3). Catalysed by homoserine dehydrogenase: QA639_20755.
4. L-Homoserine => O-Phospho-L-homoserine. ATP + L-Homoserine <=> ADP + O-Phospho-L-homoserine (R01771, EC 2.7.1.39). Catalysed by homoserine kinase type II: QA639_38050.
5. O-Phospho-L-homoserine => L-Threonine. O-Phospho-L-homoserine + H2O <=> L-Threonine + Orthophosphate (R01466, EC 4.2.3.1). Catalysed by threonine synthase: QA639_02360, thrC (QA639_04425), QA639_23495.

[Reaction sequence 2]
1. 3-Phospho-D-glycerate <=> 3-Phosphonooxypyruvate. 3-Phospho-D-glycerate + NAD+ <=> 3-Phosphonooxypyruvate + NADH + H+ (R01513, EC 1.1.1.95). Catalysed by D-3-phosphoglycerate dehydrogenase / 2-oxoglutarate reductase: QA639_31105, QA639_32555, QA639_36185, serA (QA639_36285), QA639_10890, serA (QA639_11710), QA639_15060, QA639_16645, QA639_22690.
2. 3-Phosphonooxypyruvate <=> O-Phospho-L-serine. O-Phospho-L-serine + 2-Oxoglutarate <=> 3-Phosphonooxypyruvate + L-Glutamate (R04173, EC 2.6.1.52). Catalysed by phosphoserine aminotransferase: QA639_36290.
3. O-Phospho-L-serine => L-Serine. O-Phospho-L-serine + H2O <=> L-Serine + Orthophosphate (R00582, EC 3.1.3.3). Catalysed by phosphoserine phosphatase: serB (QA639_30955).

[Reaction sequence 3]
1. Glycine + Lipoylprotein <=> [Protein]-S8-aminomethyldihydrolipoyllysine + CO2 (R03425, EC 1.4.4.2). Catalysed by glycine cleavage system P protein (glycine dehydrogenase): gcvP (QA639_28035).
2. [Protein]-S8-aminomethyldihydrolipoyllysine + Tetrahydrofolate <=> Dihydrolipoylprotein + 5,10-Methylenetetrahydrofolate + Ammonia (R04125, EC 2.1.2.10). Catalysed by glycine cleavage system T protein (aminomethyltransferase): gcvT (QA639_28025).
3. Dihydrolipoylprotein => Lipoylprotein. Dihydrolipoylprotein + NAD+ <=> Lipoylprotein + NADH + H+ (R03815, EC 1.8.1.4). Catalysed by dihydrolipoyl dehydrogenase: lpdA (QA639_02120), lpdA (QA639_23500).
4. From the substrate of step 2: Glycine + Tetrahydrofolate => Ammonia + 5,10-Methylenetetrahydrofolate. Glycine + Tetrahydrofolate + NAD+ <=> 5,10-Methylenetetrahydrofolate + Ammonia + CO2 + NADH + H+ (R01221, EC 1.4.1.27). Catalysed by glycine cleavage system P protein (glycine dehydrogenase): gcvP; dihydrolipoyl dehydrogenase: lpdA; glycine cleavage system T protein (aminomethyltransferase): gcvT; glycine cleavage system H protein: gcvH (QA639_28030).

[Further reactions]
  Glycine <=> L-Serine. 5,10-Methylenetetrahydrofolate + Glycine + H2O <=> Tetrahydrofolate + L-Serine (R00945, EC 2.1.2.1). Catalysed by glycine hydroxymethyltransferase: glyA (QA639_23705), glyA (QA639_24615).
  L-Serine => Pyruvate. L-Serine <=> Pyruvate + Ammonia (R00220, EC 4.3.1.19). Catalysed by threonine dehydratase: QA639_29100, QA639_30940, ilvA (QA639_32610), QA639_41580.
  L-2,4-Diaminobutanoate => 1,3-Diaminopropane. L-2,4-Diaminobutanoate <=> 1,3-Diaminopropane + CO2 (R07650, EC 4.1.1.86). Catalysed by L-2,4-diaminobutyrate decarboxylase: QA639_33605.
  L-Threonine <=> Glycine. L-Threonine <=> Glycine + Acetaldehyde (R00751, EC 4.1.2.48). Catalysed by threonine aldolase: QA639_27810, QA639_17780.
  Aminoacetone => Methylglyoxal. Aminoacetone + H2O + Oxygen <=> Methylglyoxal + Ammonia + Hydrogen peroxide (R02529, EC 1.4.3.21, 1.4.3.4). Catalysed by monoamine oxidase: QA639_01565, QA639_11990; primary-amine oxidase: QA639_17270.
  Glycine <=> Glyoxylate. Glycine + 2-Oxoglutarate <=> Glyoxylate + L-Glutamate (R00372, EC 2.6.1.44). Catalysed by alanine-glyoxylate transaminase / serine-glyoxylate transaminase / serine-pyruvate transaminase: QA639_29715, QA639_29725, QA639_02470.
  Glycine => 5-Aminolevulinate. Succinyl-CoA + Glycine <=> 5-Aminolevulinate + CoA + CO2 (R00830, EC 2.3.1.37). Catalysed by 5-aminolevulinate synthase: hemA (QA639_04505).
  Glycine <=> L-Allothreonine. L-Allothreonine <=> Glycine + Acetaldehyde (R06171, EC 4.1.2.48). Catalysed by threonine aldolase: QA639_27810, QA639_17780.
  L-Threonine => 2-Oxobutanoate. L-Threonine <=> 2-Oxobutanoate + Ammonia (R00996, EC 4.3.1.19). Catalysed by threonine dehydratase: QA639_29100, QA639_30940, ilvA, QA639_41580.
  L-Serine <=> Hydroxypyruvate. L-Serine + Pyruvate <=> Hydroxypyruvate + L-Alanine (R00585, EC 2.6.1.51). Catalysed by alanine-glyoxylate transaminase / serine-glyoxylate transaminase / serine-pyruvate transaminase: QA639_29715, QA639_29725, QA639_02470.
  L-Serine <=> Glycine. L-Serine + Glyoxylate <=> Hydroxypyruvate + Glycine (R00588, EC 2.6.1.45). Catalysed by alanine-glyoxylate transaminase / serine-glyoxylate transaminase / serine-pyruvate transaminase: QA639_29715, QA639_29725, QA639_02470.
  L-Serine => Phosphatidylserine. CDP-diacylglycerol + L-Serine <=> CMP + Phosphatidylserine (R01800, EC 2.7.8.8). Catalysed by CDP-diacylglycerol---serine O-phosphatidyltransferase: pssA (QA639_18255).
  L-Serine => L-Tryptophan. L-Serine + Indoleglycerol phosphate <=> L-Tryptophan + D-Glyceraldehyde 3-phosphate + H2O (R02722, EC 4.2.1.20). Catalysed by tryptophan synthase alpha chain: trpA (QA639_00445); tryptophan synthase beta chain: trpB (QA639_00450).
  D-Glycerate <=> Hydroxypyruvate. D-Glycerate + NAD+ <=> Hydroxypyruvate + NADH + H+ (R01388, EC 1.1.1.81). Catalysed by glyoxylate/hydroxypyruvate reductase: QA639_36760.
  D-Glycerate <=> Hydroxypyruvate. D-Glycerate + NADP+ <=> Hydroxypyruvate + NADPH + H+ (R01392, EC 1.1.1.79, 1.1.1.81). Catalysed by glyoxylate/hydroxypyruvate reductase: QA639_36760.
  D-Glycerate => 2-Phospho-D-glycerate. D-Glycerate + ATP <=> 2-Phospho-D-glycerate + ADP (R08572, EC 2.7.1.165). Catalysed by glycerate 2-kinase: QA639_39355, QA639_17485.
  2-Phospho-D-glycerate <=> 3-Phospho-D-glycerate (R01518, EC 5.4.2.11). Catalysed by 2,3-bisphosphoglycerate-dependent phosphoglycerate mutase: QA639_00785.

The pathway described above: Glycine, serine and threonine metabolism - Bradyrhizobium pachyrhizi
KEGG pathway bpah00260
Class: Metabolism > Amino acid metabolism

[Modules complete in this genome]
  Serine biosynthesis, glycerate-3P => serine (M00020)
  Threonine biosynthesis, aspartate => homoserine => threonine (M00018)
  Glycine cleavage system (M00621)
